RNA degradation - Novosphingobium rhizosphaerae
KEGG pathway nrz03018
Organism: Novosphingobium rhizosphaerae (Prokaryotes > Bacteria > Alphaproteobacteria > Novosphingobium)
The steps and any description are KEGG's general ones. This genome's genes are matched to them by orthology.
Only part of this genome's gene assignments is listed here.
Class: Genetic Information Processing > Folding, sorting and degradation

Genes
- pnp (R9J51_16305): polyribonucleotide nucleotidyltransferase [K00962; EC 2.7.7.8]
- rho (R9J51_03475): transcription termination factor Rho [K03628]
- groL (R9J51_03965): chaperonin GroEL [K04077; EC 5.6.1.7]
